Organism: Cephalotus follicularis. Proteins placed by automatic annotation (unreviewed entries).

Sub-pathway: pyridoxal 5'-phosphate from pyridoxamine 5'-phosphate
Step 1 of 1: NAD(P)H-hydrate epimerase (EC 5.1.99.6). Genes: CFOL_v3_10309 (A0A1Q3BFY6)
  (6R)-NADHX = (6S)-NADHX [RHEA:32215]
  (6R)-NADPHX = (6S)-NADPHX [RHEA:32227]

Not placed at a step:
Other members. Genes: CFOL_v3_14639 (A0A1Q3BT57)

Pathway: pyridoxal 5'-phosphate salvage (cofactor metabolism) in Cephalotus follicularis.
